Selenocysteinyl-tRNA(Sec) biosynthesis in Scandinavium goeteborgense

Class: Aminoacyl-tRNA biosynthesis. Proteins placed by automatic annotation (unreviewed entries).

Sub-pathway: L-seryl-tRNA(Sec) from L-serine and tRNA(Sec)
Step 1 of 1: serine--tRNA ligase (EC 6.1.1.11). Genes: serS (EC847_101618, A0A4R6F0C5)
  tRNA(Ser) + L-serine + ATP = L-seryl-tRNA(Ser) + AMP + diphosphate + H(+) [RHEA:12292]
  tRNA(Sec) + L-serine + ATP = L-seryl-tRNA(Sec) + AMP + diphosphate + H(+) [RHEA:42580]

Sub-pathway: selenocysteinyl-tRNA(Sec) from L-seryl-tRNA(Sec) (bacterial route)
Step 1 of 1: L-seryl-tRNA(Sec) selenium transferase (EC 2.9.1.1). Genes: selA (EC847_10969, A0A4R6EG33)
  L-seryl-tRNA(Sec) + selenophosphate + H(+) = L-selenocysteinyl-tRNA(Sec) + phosphate [RHEA:22728]
